7,8-dihydroneopterin triphosphate biosynthesis in Porphyra umbilicalis

Class: Cofactor biosynthesis. Proteins placed by automatic annotation (unreviewed entries).

Other members. Genes: BU14_0098s0014 (A0A1X6PCZ4)
